Organism: Lonicera japonica
Source: MapMan bin assignment (PLAZA 5.0)

Genes assigned to this bin (1):
- Lj1A8T50

MapMan bin: Cell wall organisation > lignin > monolignol conjugation and polymerization > p-coumaroyl-CoA:monolignol transferase (PMT)
Identifier: 21.6.2.1
Parent bin: Cell wall organisation > lignin > monolignol conjugation and polymerization
